Tricarboxylic acid cycle in Ancylostoma ceylanicum

Class: Carbohydrate metabolism. Proteins placed by automatic annotation (unreviewed entries).

Sub-pathway: isocitrate from oxaloacetate
Step 1 of 2: citrate synthase (unknown stereospecificity) (EC 2.3.3.16); citrate (Si)-synthase (EC 2.3.3.1). Genes: Acey_s0033.g2731 (Y032_0033g2731, A0A016UMH6), ANCCEY_08825 (A0A0D6LJA2)
  oxaloacetate + acetyl-CoA + H2O = citrate + CoA + H(+) [RHEA:16845]
Step 2 of 2: aconitate hydratase (EC 4.2.1.3). Genes: Acey_s0226.g2772 (Y032_0226g2772, A0A016SH10), ANCCEY_06461 (A0A0D6LWI0)
  citrate = D-threo-isocitrate [RHEA:10336]

Sub-pathway: succinyl-CoA from 2-oxoglutarate (dehydrogenase route)
Step 1 of 1: dihydrolipoyllysine-residue succinyltransferase (EC 2.3.1.61). Genes: ANCCEY_15259 (A0A0D6L459)
  N(6)-[(R)-dihydrolipoyl]-L-lysyl-[protein] + succinyl-CoA = N(6)-[(R)-S(8)-succinyldihydrolipoyl]-L-lysyl-[protein] + CoA [RHEA:15213]

Sub-pathway: succinate from succinyl-CoA (ligase route)
Step 1 of 1: succinate--CoA ligase (ADP-forming) (EC 6.2.1.5); succinate--CoA ligase (GDP-forming) (EC 6.2.1.4). Genes: Acey_s0122.g1055 (Y032_0122g1055, A0A016T8Z8), Acey_s0079.g1274 (Y032_0079g1274, A0A016TSE7), Acey_s0776.g2264 (Y032_0776g2264, A0A016WCS5)
  succinate + ATP + CoA = succinyl-CoA + ADP + phosphate [RHEA:17661]
  GTP + succinate + CoA = succinyl-CoA + GDP + phosphate [RHEA:22120]

Sub-pathway: fumarate from succinate (eukaryal route)
Step 1 of 1: succinate dehydrogenase (EC 1.3.5.1). Genes: Acey_s0326.g2573 (Y032_0326g2573, A0A016S0T8), Acey_s0287.g1454 (Y032_0287g1454, A0A016S5S9), Acey_s0287.g1456 (Y032_0287g1456, A0A016S6B7), Acey_s0015.g2818 (Y032_0015g2818, A0A016V8I4), ANCCEY_05338 (A0A0D6LZN1), ANCCEY_01764 (A0A0D6M4Q8), ANCCEY_01232 (A0A0D6M860), ANCCEY_01765 (A0A0D6M9J6)
  a quinone + succinate = fumarate + a quinol [RHEA:40523]

Not placed at a step:
Other members. Genes: Acey_s0191.g1326 (Y032_0191g1326, A0A016SPT9), Acey_s0191.g1324 (Y032_0191g1324, A0A016SQ22), Acey_s0191.g1325 (Y032_0191g1325, A0A016SQN1), Acey_s0579.g241 (Y032_0579g241, A0A016WNK9), ANCCEY_08840 (A0A0D6LJ07), ANCCEY_08839 (A0A0D6LJ74), ANCCEY_10489 (A0A0D6LKA2), ANCCEY_00378 (A0A0D6MBM3)
